One subsystem of AGORA2 Propionibacterium acidipropionici ATCC 4875, a genome-scale metabolic model of Propionibacterium acidipropionici ATCC 4875, version 2.01: 10 reactions and 7 genes.
Reactions are grouped by the subsystem they have in other AGORA2 strains.

1. Adenosine Deaminase, EC 3.5.4.4
   Adenosine + Water + proton -> Inosine + Ammonium  (cytoplasm)
   Genes: g.25121.CDS.3140

2. Purine-Nucleoside Phosphorylase (Inosine), EC 2.4.2.1, 2.4.2.15
   Inosine + hydrogenphosphate <-> Hypoxanthine + alpha-D-Ribose 1-phosphate  (cytoplasm)
   Genes: g.25121.CDS.2357

3. Purine-Nucleoside Phosphorylase (Deoxyinosine), EC 2.4.2.1, 2.4.2.4
   Deoxyinosine + hydrogenphosphate <-> 2-Deoxy-D-ribose 1-phosphate + Hypoxanthine  (cytoplasm)
   Genes: g.25121.CDS.2357

4. Purine-Nucleoside Phosphorylase (Deoxyadenosine), EC 2.4.2.1
   2-deoxyadenosine + hydrogenphosphate <-> 2-Deoxy-D-ribose 1-phosphate + Adenine  (cytoplasm)
   Genes: g.25121.CDS.2357

5. Purine-Nucleoside Phosphorylase (Deoxyguanosine), EC 2.4.2.1, 2.4.2.4
   Deoxyguanosine + hydrogenphosphate <-> 2-Deoxy-D-ribose 1-phosphate + Guanine  (cytoplasm)
   Genes: g.25121.CDS.2357

6. Guanine Deaminase, EC 3.5.4.3
   Guanine + Water + proton -> Ammonium + Xanthine  (cytoplasm)
   Genes: g.25121.CDS.1314 or g.25121.CDS.3140

7. Xanthine phosphoribosyltransferase, reversible, EC 2.4.2.22, 2.4.2.8
   Diphosphate + Xanthosine 5-phosphate <-> 5-Phospho-alpha-D-ribose 1-diphosphate + Xanthine  (cytoplasm)
   Genes: g.25121.CDS.2892 or g.25121.CDS.1812

8. Purine-Nucleoside Phosphorylase (Guanosine), EC 2.4.2.1, 2.4.2.15
   Guanosine + hydrogenphosphate <-> Guanine + alpha-D-Ribose 1-phosphate  (cytoplasm)
   Genes: g.25121.CDS.2357

9. allantoinase, EC 3.5.2.5
   Allantoin + Water -> allantoate + proton  (cytoplasm)
   Genes: g.25121.CDS.831

10. 5-Nucleotidase (IMP), EC 3.1.3.5, 3.1.3.99
   Water + IMP -> Inosine + hydrogenphosphate  (cytoplasm)
   Genes: g.25121.CDS.3084

Genes: g.25121.CDS.3140, g.25121.CDS.831, g.25121.CDS.1314, g.25121.CDS.3084, g.25121.CDS.2357, g.25121.CDS.2892, g.25121.CDS.1812

Subsystem: Purine catabolism